L-serine biosynthesis in Thalictrum thalictroides

Class: Amino-acid biosynthesis. Proteins placed by automatic annotation (unreviewed entries).

Sub-pathway: L-serine from 3-phospho-D-glycerate
Step 1 of 3: phosphoglycerate dehydrogenase (EC 1.1.1.95). Genes: FRX31_035542 (A0A7J6URH2)
  (2R)-3-phosphoglycerate + NAD(+) = 3-phosphooxypyruvate + NADH + H(+) [RHEA:12641]
Step 2 of 3: phosphoserine transaminase (EC 2.6.1.52). Genes: FRX31_032553 (A0A7J6UZH5)
  O-phospho-L-serine + 2-oxoglutarate = 3-phosphooxypyruvate + L-glutamate [RHEA:14329]
  4-(phosphooxy)-L-threonine + 2-oxoglutarate = (R)-3-hydroxy-2-oxo-4-phosphooxybutanoate + L-glutamate [RHEA:16573]

Not placed at a step:
Other members. Genes: FRX31_019665 (A0A7J6W1U6)
